Organism: Homo sapiens

Components:
SPAG6 (Sperm-associated antigen 6, UniProt O75602)
SGIP1 (SH3-containing GRB2-like protein 3-interacting protein 1, UniProt Q9BQI5)

hu.MAP: huMAP3_01754.1
Evidence: machine learning method evidence used in automatic assertion (ECO:0008004)

Complex: Predicted complex SGIP1-SPAG6
Complex Portal accession: CPX-24037